Glutathione metabolism in Streptomyces azureus

Class: Sulfur metabolism. Proteins placed by automatic annotation (unreviewed entries).

Member: gamma-glutamyltransferase (EC 2.3.2.2); glutathione gamma-glutamate hydrolase (EC 3.4.19.13). Genes: SAZU_6945 (A0A0K8PW13)
  an N-terminal (5-L-glutamyl)-[peptide] + an alpha-amino acid = 5-L-glutamyl amino acid + an N-terminal L-alpha-aminoacyl-[peptide] [RHEA:23904]
  glutathione + H2O = L-cysteinylglycine + L-glutamate [RHEA:28807]
  an S-substituted glutathione + H2O = an S-substituted L-cysteinylglycine + L-glutamate [RHEA:59468]
